Siroheme biosynthesis in Spirosoma endophyticum

Class: Porphyrin-containing compound metabolism. Proteins placed by automatic annotation (unreviewed entries).

Sub-pathway: sirohydrochlorin from precorrin-2
Step 1 of 1: precorrin-2 dehydrogenase (EC 1.3.1.76). Genes: SAMN05216167_101825 (A0A1I1I9R0)
  precorrin-2 + NAD(+) = sirohydrochlorin + NADH + 2 H(+) [RHEA:15613]
